# miR-7 (seed GGAAGAC)

Organism: Bos taurus
Source: TargetScanHuman 8.0
Method: default predictions from seed matches in 3' UTRs; a lower score predicts stronger repression; sites lie in this species' sequence aligned to the human 3' UTR, and genes are matched by the human symbol

Members: bta-miR-7 UGGAAGACUAGUGAUUUUGUUGUU

Cumulative weighted context++ score -0.4 or lower (66):
FAM131B, KMT5A, GJC1, RYK, CKAP4, TFRC, RNF141, CLEC1B, IDE, C20orf24, IGLON5, S100A2, ELOVL7, ARRB1, GLRA4, SNCA, ESRRG, OR11A1, MOG, KCNJ2, TMED9, CHSY3, EEF1AKMT3, NECAB1, CACNG7,
COXFA4, ZNF75A, CNPPD1, CNN3, CHAMP1, BLOC1S4, KIAA0247, TRMT13, MAFG, FNDC4, SMYD5, POLE4, LPP, PAX6, ARID4A, KSR1, NDFIP2, PRXL2A, IDS, TGIF2-C20orf24, PTAR1, C5orf22, PFN2, RELB, PTGFRN,
STIMATE, RAF1, TYW2, KEAP1, MAFK, RGS7BP, GLI3, PIGH, TMEM218, SLC39A2, NXT2, OST4, NREP, ATG4A, ECSIT, HERPUD2

Score from -0.4 to -0.2 (155):
ABI2, ADRA2B, ANKRD12, ARL6IP1, ATP2B2, ATXN7, BCORL1, BICRA, BZRAP1, C10orf118, C1QTNF3, CA7, CACNB4, CADM3, CALU, CAMK2D, CAPZA1, CCDC43, CCL16, CCNT2, CCSER2, CCT4, CDKL1, CFAP263, CGGBP1,
CHRM2, CLASP2, CNNM4, CNOT8, COL2A1, CRK, CSMD3, CTDSP2, CTSB, CUL5, CYTH3, DACH1, DERL2, DHCR24, DIRAS1, DPYSL2, ENAH, FBXL7, FLRT2, FOXI1, FRMD4B, GABRA1, GABRP, GALNT3, GGT7,
GINS3, GLRA3, GMEB1, GPR61, HCN1, HIP1, HPCAL4, HS3ST5, HYCC2, IFT56, IGSF8, IKBKE, IL1RAPL1, IPO7, KBTBD2, KCNB1, KDM3B, KIF16B, KLF4, LIF, LRRC36, MAPK4, MEGF9, MIOS, MIS12,
MKNK1, MOB1B, NAA60, NIPAL3, NLRX1, NOTCH3, NOVA2, NR1H2, OXR1, PACSIN1, PATL1, PBX3, PCDH1, PCGF5, PDE4A, PDE4B, PDE4D, PHACTR4, PHF21A, PIM1, POU5F1B, PPP4R1, PRPF4, PSEN1, PSME3,
RB1, RBFOX3, RBMS1, RELA, RESTB, RNF144A, RNF20, RP11-144F15.1, RP6-24A23.6, RPS6KB1, RSBN1, SATB1, SEMA4C, SERP1, SERTAD3, SIX4, SLC35A5, SLC35E4, SLC38A4, SLC4A4, SLC6A9, SMARCD1, SP1, SPSB1, STOX2,
STX5, SYNJ2BP, TAB2, TCF12, TP53INP2, TRMT9B, TRPM7, U2SURP, UBE2D3, UBE3A, UBLCP1, VAMP2, VMA21, VPS26A, WAPL, WASF3, WDFY4, WDR47, WDTC1, WNT2B, YOD1, ZBTB22, ZBTB38, ZC3H4, ZDHHC23,
ZNF385B, ZNF395, ZNF488, ZNF609, ZNF805

Score weaker than -0.2, or not scored (316):
ADCY9 ADGRA2 ADGRL2 AFMID AGO1 AGPS AKT3 ALG9 AMBRA1 AMD1 ANKFY1 ANKRD28 ARF4 ARID2 ARIH1 ASXL1 ATG7 ATXN1 BACE1 BASP1 BCL2L1 BCR BMPR2 BRCA1 C10orf2
C16orf47 C16orf70 C1orf131 C1orf21 C20orf144 C7orf55-LUC7L2 CADM1 CALR CAND1 CCDC80 CCNP CDC73 CDH20 CDR1as CELSR1 CENPO CERT1 CLIP3 CMC1 CNOT7 COL1A2 CPEB2 CREBRF CRLS1 CRY2
CSMD1 CTDSPL CTDSPL2 DGKD DNAJC5 DNAL1 DNMT3A DPP8 DST EGR3 EHD1 EIF2B2 EIF4E ELAVL3 ELFN2 ELOC EVI2B FAM120A FAM168A FAM168B FAM53C FGFR4 FOXN3 FXR1 G3BP2
GABBR1 GAL3ST3 GATA6 GATAD2B GGA2 GLG1 GOLGB1 GPBP1 GPSM2 GRAMD1B GRIK1-AS2 GRIN2A GRIN2B GRK5 GSE1 GSPT1 HAP1 HBP1 HCN4 HDAC7 HDLBP HECTD3 HECW2 HMGB3 HNRNPUL1
HNRNPUL2 IGF1R IMP4 ING2 INSIG2 IPO11 IRS1 IRS2 ITGA9 ITGB8 ITPKC JADE1 KDM2A KDM6B KDM7A KIAA0430 KIF13A KLF12 KLF13 KLHL14 KLHL28 KMT2A KMT2D KPNA6 LIPT2
LOC107131749 LRRC40 LRRC8B LRTM2 LSM12 LTN1 LUC7L2 MAP1B MAPK10 MAPK1IP1L MAPKAP1 MAU2 MBD2 MCC MED12L MED13L MEMO1 MIER2 MPZL3 MRGBP MTARC1 NAIF1 NDST1 NDUFA3 NFAT5
NFATC2 NFATC2IP NFIA NFIB NFIC NLGN2 NOL7 NR2C1 NR4A3 NR6A1 NUCKS1 ODF2L OGT ONECUT2 ORAI1 OSBPL11 OTUD7A PABPN1 PAFAH2 PAK2 PAN2 PAPPA PARD6B PARVA PER2
PHF24 PHOX2B PIAS1 PICALM PIK3CB PIK3CD PITPNA PKIA PLA2G15 PLAG1 PLCB1 PLEC PLXNA1 POGK POLH POU6F1 PPARGC1B PPFIA3 PPP1R2 PRKAA2 PRKCB PRMT2 PRR13 PSENEN PTPMT1
PURB PYURF RAB11FIP4 RAB11FIP5 RAB4A RAB5B RABEP1 RAD54L2 RAPGEF4 RASL11B RBBP4 RBFOX1 RBM18 RBMS3 RIMKLA RIPPLY3 RNF150 RNF19B RNF24 RRAS2 RSBN1L RSPRY1 RYBP SACK1B SCRN2
SCRT1 SEC23IP SEMA6D SEPTIN8 SGK1 SH2D5 SHANK2 SHANK3 SHISA6 SLC16A10 SLC22A23 SLC25A16 SLC38A2 SLC4A5 SLC5A3 SMG1 SMG6 SOCS2 SOCS7 SOX6 SPAG9 SPATA2 SPHAR SPOPL SPTY2D1
SRC SRGAP2 SRI SRSF1 SSBP2 STIM2 STK11 STRN STRN3 SURF4 SZT2 TADA2B TAFA1 TAL1 TBC1D30 TCERG1 TCF21 TCF4 TDRP TGFBR2 TLCD2 TMED1 TMEM120B TMEM164 TMEM178B
TMEM65 TNK2 TNRC6A TNRC6B TRIM33 TRIM67 TRIP11 UBE2G1 UBE2K UBXN2B UHMK1 ULK2 USF3 USP48 USP9X VCF1 VCL VDAC3 VPS13B VTI1A WDR82 WIPF2 WWP1 XIAP XKRX
XPO7 XPR1 ZBTB20 ZBTB3 ZBTB7C ZFP82 ZFP91 ZHX3 ZMAT2 ZMIZ1 ZNF148 ZNF212 ZNF24 ZNF593 ZNF652 ZNF704
